FMN biosynthesis in Dyella thiooxydans

Class: Cofactor biosynthesis. Proteins placed by automatic annotation (unreviewed entries).

Sub-pathway: FMN from riboflavin (ATP route)
Step 1 of 1: riboflavin kinase (EC 2.7.1.26); FAD synthase (EC 2.7.7.2). Genes: ATSB10_12080 (A0A160N0Q2)
  riboflavin + ATP = FMN + ADP + H(+) [RHEA:14357]
  FMN + ATP + H(+) = FAD + diphosphate [RHEA:17237]
